astn1
Organism: Xenopus tropicalis

Ligands in cell-cell communication lists:
1. cdh2: listed by ConnectomeDB2025; inferred from the human pair; PMID 30262652